D-alanine biosynthesis in Gloeothece citriformis PCC 7424

Class: Amino-acid biosynthesis. Proteins placed by automatic annotation (unreviewed entries).

Sub-pathway: D-alanine from L-alanine
Step 1 of 1: alanine racemase (EC 5.1.1.1). Genes: PCC7424_0862 (B7KHA9)
  L-alanine = D-alanine [RHEA:20249]
